Chorismate biosynthesis in Candidatus Kinetoplastidibacterium kentomonadis

Class: Metabolic intermediate biosynthesis. Proteins placed by automatic annotation (unreviewed entries).

Sub-pathway: chorismate from D-erythrose 4-phosphate and phosphoenolpyruvate
Step 1 of 7: 3-deoxy-7-phosphoheptulonate synthase (EC 2.5.1.54). Genes: aroG (CKSOR_00348, A0A3Q8EUA9)
  D-erythrose 4-phosphate + phosphoenolpyruvate + H2O = 7-phospho-2-dehydro-3-deoxy-D-arabino-heptonate + phosphate [RHEA:14717]
Step 2 of 7: 3-dehydroquinate synthase (EC 4.2.3.4). Genes: aroB (CKSOR_00664, A0A3Q8ERS4)
  7-phospho-2-dehydro-3-deoxy-D-arabino-heptonate = 3-dehydroquinate + phosphate [RHEA:21968]
Step 3 of 7: 3-dehydroquinate dehydratase (EC 4.2.1.10). Genes: aroQ1 (CKSOR_00597, A0A3Q8ERQ1)
  3-dehydroquinate = 3-dehydroshikimate + H2O [RHEA:21096]
Step 4 of 7: shikimate dehydrogenase (NADP(+)) (EC 1.1.1.25). Genes: aroE (CKSOR_00599, A0A3S7JAK4)
  shikimate + NADP(+) = 3-dehydroshikimate + NADPH + H(+) [RHEA:17737]
Step 5 of 7: shikimate kinase (EC 2.7.1.71). Genes: aroK (CKSOR_00665, A0A3S7JAS0)
  shikimate + ATP = 3-phosphoshikimate + ADP + H(+) [RHEA:13121]
Step 6 of 7: 3-phosphoshikimate 1-carboxyvinyltransferase (EC 2.5.1.19). Genes: aroA (CKSOR_00411, A0A3Q8EX19)
  3-phosphoshikimate + phosphoenolpyruvate = 5-O-(1-carboxyvinyl)-3-phosphoshikimate + phosphate [RHEA:21256]
Step 7 of 7: chorismate synthase (EC 4.2.3.5). Genes: aroC (CKSOR_00209, A0A3S7J9I2)
  5-O-(1-carboxyvinyl)-3-phosphoshikimate = chorismate + phosphate [RHEA:21020]
